N(7)-methylguanine-tRNA biosynthesis in Camphora micrantha

Class: tRNA modification. Proteins placed by automatic annotation (unreviewed entries).

Member: tRNA (guanine(46)-N(7))-methyltransferase (EC 2.1.1.33). Genes: CKAN_01268500 (A0A443NZL1)
  guanosine(46) in tRNA + S-adenosyl-L-methionine = N(7)-methylguanosine(46) in tRNA + S-adenosyl-L-homocysteine [RHEA:42708]
Other members. Genes: CKAN_01090700 (A0A3S3QBJ9)
